Organism: Tachuris rubrigastra. Proteins placed by automatic annotation (unreviewed entries).

Sub-pathway: pyridoxine 5'-phosphate from D-erythrose 4-phosphate
Step 3 of 5: phosphoserine transaminase (EC 2.6.1.52). Genes: Psat1 (TACRUB_R09241, A0A7K4WQC3)
  O-phospho-L-serine + 2-oxoglutarate = 3-phosphooxypyruvate + L-glutamate [RHEA:14329]

Pathway: pyridoxine 5'-phosphate biosynthesis (cofactor biosynthesis) in Tachuris rubrigastra.
